One subsystem of AGORA2 Enterococcus faecalis PC1 1, a genome-scale metabolic model of Enterococcus faecalis PC1 1, version 2.01: 3 reactions and 6 genes.

1. Trimetaphosphate hydrolase
   Water + Trimetaphosphate ⇌ proton + triphosphate(5-)  (cytosol)
   Genes: WP_002389647.1

2. triphosphoribosyl-dephospho-CoA synthase
   ATP + Dephospho-CoA + proton ⇌ Adenine + 2-(5-triphosphoribosyl)-3-dephospho-CoA  (cytosol)
   Genes: CUI_RS04880 or CUI_RS06375 or WP_002391249.1 or WP_002356624.1

3. Peptide-methionine thioredoxin-disulfide S-oxidoreductase
   Water + Peptide-L-methionine + Oxidized thioredoxin ⇌ Peptide-L-methionine (R)-S-oxide + Reduced thioredoxin  (cytosol)
   Genes: CUI_RS03880
   MetaNetX MNXR85179

Genes: WP_002389647.1, CUI_RS04880, CUI_RS06375, WP_002391249.1, WP_002356624.1, CUI_RS03880

Subsystem: Others